L-methionine biosynthesis via de novo pathway in Chryseobacterium geocarposphaerae

Class: Amino-acid biosynthesis. Proteins placed by automatic annotation (unreviewed entries).

Sub-pathway: L-homocysteine from O-succinyl-L-homoserine
Step 1 of 1. Genes: metZ (CLV73_2462, A0A2M9C125)
  O-succinyl-L-homoserine + hydrogen sulfide = L-homocysteine + succinate [RHEA:27826]

Sub-pathway: L-homoserine from L-aspartate
Step 1 of 3: aspartate kinase (EC 2.7.2.4). Genes: CLV73_1420 (A0A2M9C991), CLV73_1648 (A0A2M9C9V7)
  L-aspartate + ATP = 4-phospho-L-aspartate + ADP [RHEA:23776]
Step 1 of 3: aspartate kinase (EC 2.7.2.4); homoserine dehydrogenase (EC 1.1.1.3). Genes: CLV73_2017 (A0A2M9CAY9)
  L-aspartate + ATP = 4-phospho-L-aspartate + ADP [RHEA:23776]
  L-homoserine + NAD(+) = L-aspartate 4-semialdehyde + NADH + H(+) [RHEA:15757]
  L-homoserine + NADP(+) = L-aspartate 4-semialdehyde + NADPH + H(+) [RHEA:15761]
Step 2 of 3: aspartate-semialdehyde dehydrogenase (EC 1.2.1.11). Genes: asd (CLV73_2652, A0A2M9C1H2)
  L-aspartate 4-semialdehyde + phosphate + NADP(+) = 4-phospho-L-aspartate + NADPH + H(+) [RHEA:24284]
Step 3 of 3: homoserine dehydrogenase (EC 1.1.1.3). Genes: CLV73_2463 (A0A2M9C139)
  L-homoserine + NAD(+) = L-aspartate 4-semialdehyde + NADH + H(+) [RHEA:15757]
  L-homoserine + NADP(+) = L-aspartate 4-semialdehyde + NADPH + H(+) [RHEA:15761]

Sub-pathway: L-methionine from L-homocysteine (MetE route)
Step 1 of 1: 5-methyltetrahydropteroyltriglutamate--homocysteine S-methyltransferase (EC 2.1.1.14). Genes: metE (CLV73_1045, A0A2M9C898)
  5-methyltetrahydropteroyltri-L-glutamate + L-homocysteine = tetrahydropteroyltri-L-glutamate + L-methionine [RHEA:21196]

Sub-pathway: L-methionine from L-homocysteine (MetH route)
Step 1 of 1: methionine synthase (EC 2.1.1.13). Genes: CLV73_2459 (A0A2M9C0Z2)
  (6S)-5-methyl-5,6,7,8-tetrahydrofolate + L-homocysteine = (6S)-5,6,7,8-tetrahydrofolate + L-methionine [RHEA:11172]
